Organism: Cucumis sativus L.
Source: MapMan bin assignment (PLAZA 5.0)

Genes assigned to this bin (1):
- CsaV3_7G007830

MapMan bin: Vesicle trafficking > Golgi-ER retrograde trafficking > vesicle tethering > DSL1 tethering complex > component MAG2
Identifier: 22.2.3.2.1
Parent bin: Vesicle trafficking > Golgi-ER retrograde trafficking > vesicle tethering > DSL1 tethering complex
